A KEGG organism pathway
Organism: Frankia casuarinae (Prokaryotes > Bacteria > Actinomycetota > Frankia)
Derived from the reference map by orthology, which does not show that the pathway is active here.

Reaction sequence 1:
1. L-Serine => O-Acetyl-L-serine. L-Serine + Acetyl-CoA <=> O-Acetyl-L-serine + CoA (R00586, EC 2.3.1.30). Catalysed by serine O-acetyltransferase: Francci3_3842, Francci3_3942, Francci3_2426.
2. O-Acetyl-L-serine + Hydrogen sulfide => L-Cysteine. O-Acetyl-L-serine + Hydrogen sulfide <=> L-Cysteine + Acetate (R00897, EC 2.5.1.47). Catalysed by cysteine synthase: Francci3_3460, Francci3_2427.

Reaction sequence 2 (genes listed for only part of it):
1. Sulfate <=> Adenylyl sulfate. ATP + Sulfate <=> Diphosphate + Adenylyl sulfate (R00529, EC 2.7.7.4). Catalysed by sulfate adenylyltransferase subunit 1: Francci3_1342; sulfate adenylyltransferase subunit 2: Francci3_1341; sulfate adenylyltransferase: Francci3_1339.
2. Adenylyl sulfate => 3'-Phosphoadenylyl sulfate. Reaction R00509. No gene is listed for this step.
3. 3'-Phosphoadenylyl sulfate => Sulfite. Thioredoxin + 3'-Phosphoadenylyl sulfate <=> Thioredoxin disulfide + Sulfite + Adenosine 3',5'-bisphosphate (R02021, EC 1.8.4.8). Catalysed by phosphoadenosine phosphosulfate reductase: Francci3_0527.
4. Sulfite <=> Hydrogen sulfide. Hydrogen sulfide + 3 NADP+ + 3 H2O <=> Sulfite + 3 NADPH + 3 H+ (R00858, EC 1.8.1.2). Catalysed by anaerobic sulfite reductase subunit B: Francci3_4498. Alternatively: Hydrogen sulfide + 6 Oxidized ferredoxin + 3 H2O <=> Sulfite + 6 Reduced ferredoxin + 6 H+ (R00859, EC 1.8.7.1). Catalysed by sulfite reductase (ferredoxin): Francci3_0525.

Further reactions:
3'-Phosphoadenylyl sulfate => Adenylyl sulfate. 3'-Phosphoadenylyl sulfate + H2O <=> Adenylyl sulfate + Orthophosphate (R00508, EC 3.1.3.7). Catalysed by 3'(2'), 5'-bisphosphate nucleotidase: Francci3_1340; bifunctional oligoribonuclease and PAP phosphatase NrnA: Francci3_3559.
Sulfite <=> Hydrogen sulfide. Sulfite + 3 NADH + 3 H+ <=> Hydrogen sulfide + 3 NAD+ + 3 H2O (R10146). Catalysed by anaerobic sulfite reductase subunit B: Francci3_4498.
O-Succinyl-L-homoserine + Hydrogen sulfide => Succinate + L-Homocysteine. O-Succinyl-L-homoserine + Hydrogen sulfide <=> L-Homocysteine + Succinate (R01288, EC 2.5.1.48, 2.5.1.-). Catalysed by cystathionine gamma-synthase: Francci3_0374; O-succinylhomoserine sulfhydrylase: Francci3_1998.
Thiosulfate => Sulfite. Thiosulfate + Cyanide ion <=> Sulfite + Thiocyanate (R01931, EC 2.8.1.1). Catalysed by thiosulfate/3-mercaptopyruvate sulfurtransferase: Francci3_0449, Francci3_2415.
L-Homoserine => O-Succinyl-L-homoserine. Succinyl-CoA + L-Homoserine <=> CoA + O-Succinyl-L-homoserine (R01777, EC 2.3.1.46). Catalysed by homoserine O-acetyltransferase/O-succinyltransferase: Francci3_2831; homoserine O-succinyltransferase/O-acetyltransferase: Francci3_2001.
Alkanesulfonate => Sulfite. Alkanesulfonate + Reduced FMN + Oxygen <=> Aldehyde + FMN + Sulfite + H2O (R07210, EC 1.14.14.5). Catalysed by FMN reductase: Francci3_3454.
Methanesulfonic acid => Sulfite. Methanesulfonic acid + NADH + H+ + Oxygen <=> Formaldehyde + NAD+ + Sulfite + H2O (R09513, EC 1.14.13.111). Catalysed by toluene monooxygenase system ferredoxin subunit: Francci3_0213.
Methanesulfonic acid => Sulfite. Methanesulfonic acid + Reduced FMN + Oxygen <=> FMN + Sulfite + H2O + Formaldehyde (R10206, EC 1.14.14.34, 1.14.14.5). Catalysed by FMN reductase: Francci3_3454.

Other genes on the map:
Francci3_0251: putative sulfonate binding protein precursor [K15553]
Francci3_3571: ABC transporter, substrate-binding protein, aliphatic sulphonates [K15553]
Francci3_0250: binding-protein-dependent transport systems inner membrane component [K15554]
Francci3_3569: binding-protein-dependent transport systems inner membrane component [K15554]
Francci3_0249: ABC transporter related [K15555; EC 7.6.2.14]
Francci3_3570: ABC transporter related [K15555; EC 7.6.2.14]

The pathway described above: Sulfur metabolism - Frankia casuarinae
KEGG pathway fra00920
Class: Metabolism > Energy metabolism

Modules complete in this genome:
Cysteine biosynthesis, serine => cysteine (M00021)
